Organism: Ziziphus jujuba
Source: PlantRegMap
Method: promoter scan with the factor's binding motif, no further support

Genes with the motif in their promoter (385):
LOC107403370, LOC107403422, LOC107403602, LOC107403608, LOC107403630, LOC107403706, LOC107403715, LOC107403742, LOC107403947, LOC107403955, LOC107403992, LOC107404015, LOC107404090, LOC107404098, LOC107404264, LOC107404305, LOC107404365, LOC107404530, LOC107404538, LOC107404787, LOC107404923, LOC107404982, LOC107404984, LOC107405030, LOC107405139,
LOC107405265, LOC107405462, LOC107405516, LOC107405527, LOC107405735, LOC107405743, LOC107405940, LOC107406054, LOC107406110, LOC107406509, LOC107407127, LOC107407447, LOC107407466, LOC107407728, LOC107407851, LOC107407914, LOC107408045, LOC107408073, LOC107408122, LOC107408140, LOC107408269, LOC107408318, LOC107408384, LOC107408413, LOC107408552,
LOC107408595, LOC107408639, LOC107409024, LOC107409033, LOC107409084, LOC107409127, LOC107409135, LOC107409312, LOC107409330, LOC107409464, LOC107409474, LOC107409555, LOC107409675, LOC107409805, LOC107409902, LOC107410094, LOC107410218, LOC107410280, LOC107410462, LOC107410493, LOC107410530, LOC107410582, LOC107410657, LOC107410946, LOC107410951,
LOC107411044, LOC107411161, LOC107411464, LOC107411566, LOC107411898, LOC107412023, LOC107412024, LOC107412074, LOC107412283, LOC107412311, LOC107412356, LOC107412391, LOC107412467, LOC107412642, LOC107412685, LOC107412704, LOC107412716, LOC107412803, LOC107412832, LOC107412932, LOC107413072, LOC107413159, LOC107413365, LOC107413481, LOC107413509,
LOC107413566, LOC107413808, LOC107413878, LOC107413881, LOC107413883, LOC107414037, LOC107414040, LOC107414097, LOC107414202, LOC107414205, LOC107414237, LOC107414263, LOC107414340, LOC107414415, LOC107414549, LOC107414626, LOC107414637, LOC107414642, LOC107414703, LOC107414749, LOC107415055, LOC107415061, LOC107415127, LOC107415165, LOC107415188,
LOC107415190, LOC107415421, LOC107415789, LOC107415898, LOC107415920, LOC107416041, LOC107416077, LOC107416086, LOC107416230, LOC107416443, LOC107416610, LOC107416682, LOC107416759, LOC107416768, LOC107416827, LOC107417013, LOC107417014, LOC107417048, LOC107417248, LOC107417474, LOC107417476, LOC107417505, LOC107417687, LOC107417727, LOC107417811,
LOC107417826, LOC107418070, LOC107418242, LOC107418247, LOC107418452, LOC107418530, LOC107418778, LOC107418958, LOC107418991, LOC107419087, LOC107419090, LOC107419140, LOC107419149, LOC107419292, LOC107419335, LOC107419357, LOC107419382, LOC107419439, LOC107419491, LOC107419521, LOC107419543, LOC107419639, LOC107419787, LOC107420197, LOC107420222,
LOC107420280, LOC107420353, LOC107420419, LOC107420482, LOC107420791, LOC107420842, LOC107420936, LOC107421047, LOC107421078, LOC107421174, LOC107421218, LOC107421316, LOC107421521, LOC107421611, LOC107421629, LOC107421710, LOC107421716, LOC107421753, LOC107421839, LOC107421855, LOC107421917, LOC107422003, LOC107422005, LOC107422070, LOC107422313,
LOC107422319, LOC107422335, LOC107422465, LOC107422697, LOC107422714, LOC107422820, LOC107422895, LOC107422901, LOC107422902, LOC107422943, LOC107422966, LOC107423053, LOC107423285, LOC107423318, LOC107423346, LOC107423392, LOC107423535, LOC107423545, LOC107423654, LOC107423857, LOC107423903, LOC107423978, LOC107424039, LOC107424062, LOC107424076,
LOC107424136, LOC107424140, LOC107424250, LOC107424379, LOC107424405, LOC107424433, LOC107424472, LOC107424704, LOC107424771, LOC107424905, LOC107424972, LOC107425094, LOC107425205, LOC107425308, LOC107425381, LOC107425409, LOC107425737, LOC107425792, LOC107425874, LOC107425886, LOC107426087, LOC107426143, LOC107426146, LOC107426153, LOC107426202,
LOC107426218, LOC107426279, LOC107426290, LOC107426502, LOC107426613, LOC107426706, LOC107427043, LOC107427212, LOC107427242, LOC107427359, LOC107427522, LOC107427529, LOC107427567, LOC107427619, LOC107427639, LOC107427663, LOC107427689, LOC107427727, LOC107427733, LOC107427998, LOC107428005, LOC107428039, LOC107428251, LOC107428302, LOC107428334,
LOC107428353, LOC107428508, LOC107428515, LOC107428552, LOC107428599, LOC107428614, LOC107428642, LOC107428655, LOC107428777, LOC107428873, LOC107429045, LOC107429111, LOC107429299, LOC107429354, LOC107429459, LOC107429532, LOC107429718, LOC107429729, LOC107429744, LOC107429819, LOC107430033, LOC107430197, LOC107430218, LOC107430243, LOC107430244,
LOC107430350, LOC107430408, LOC107430475, LOC107430503, LOC107430516, LOC107430548, LOC107430555, LOC107430598, LOC107430622, LOC107430633, LOC107430675, LOC107430718, LOC107430720, LOC107430823, LOC107431174, LOC107431313, LOC107431423, LOC107431512, LOC107431564, LOC107431566, LOC107431629, LOC107431704, LOC107431754, LOC107431780, LOC107431836,
LOC107431976, LOC107432117, LOC107432170, LOC107432316, LOC107432351, LOC107432459, LOC107432610, LOC107432643, LOC107432684, LOC107433124, LOC107433143, LOC107433192, LOC107433198, LOC107433239, LOC107433247, LOC107433326, LOC107433426, LOC107433497, LOC107433537, LOC107433788, LOC107433855, LOC107433966, LOC107434023, LOC107434025, LOC107434058,
LOC107434101, LOC107434237, LOC107434527, LOC107434618, LOC107434664, LOC107434739, LOC107434796, LOC107434804, LOC107434807, LOC107435051, LOC107435107, LOC107435177, LOC107435183, LOC107435213, LOC107435245, LOC107435267, LOC107435287, LOC107435312, LOC107435337, LOC107435355, LOC107435457, LOC107435506, LOC107435550, LOC107435711, LOC107435788,
LOC107435830, LOC107435843, LOC107435899, LOC107435924, LOC107435979, TRNAL-UAA, TRNAP-UGG, TRNAQ-CUG, TRNAT-AGU, TRNAV-AAC

Regulon: LOC107406670 targets
